One subsystem of AGORA2 Bacillus endophyticus 2102, a genome-scale metabolic model of Bacillus endophyticus 2102, version 2.01: 41 reactions and 65 genes.

1. 5-deoxyadenosine nuclosidase
   5-Deoxyadenosine + H2O → 5-deoxyribose + Adenine  (cytosol)

2. N-acetylornithine carbamoyltransferase, EC 2.1.3.9
   N(2)-acetyl-L-ornithine + Carbamoyl phosphate → N-Acetyl-L-citrulline + phosphate  (cytosol)
   Genes: 1196029.3.peg.3362
   MetaNetX MNXR8742

3. acetylornithine transaminase, EC 2.6.1.11
   N(2)-acetyl-L-ornithine + 2-Oxoglutarate ⇌ 2-acetamido-5-oxopentanoate + L-glutamate  (cytosol)
   Genes: 1196029.3.3368_7.peg
   MetaNetX MNXR30610

4. glutamate 5-kinase, EC 2.7.2.11
   ATP + L-glutamate → ADP + L-Glutamate 5-phosphate  (cytosol)
   Genes: 1196029.3.2177.peg or 1196029.3.4742.peg
   MetaNetX MNXR32778

5. Glutamate-5-semialdehyde dehydrogenase, reversible, EC 1.2.1.41
   L-Glutamate 5-phosphate + H+ + NADPH ⇌ L-Glutamate 5-semialdehyde + NADP+ + phosphate  (cytosol)
   Genes: 1196029.3.2178.peg or 1196029.3.4743.peg
   MetaNetX MNXR2454

6. ornithine transacetylase, EC 2.3.1.35
   N(2)-acetyl-L-ornithine + L-glutamate ⇌ N-acetyl-L-glutamate(2-) + Ornithine  (cytosol)
   Genes: 1196029.3.2110_17.peg or 1196029.3.2723_17.peg
   MetaNetX MNXR32051

7. acetylglutamate kinase, EC 2.7.2.8
   N-acetyl-L-glutamate(2-) + ATP → N-acetyl-L-gamma-glutamyl phosphate(3-) + ADP  (cytosol)
   Genes: 1196029.3.3367_19_1.peg
   MetaNetX MNXR382

8. putative succinylornthine synthesis (hypothetical reaction)
   Ornithine + Succinate → H2O + N2-Succinyl-L-ornithine  (cytosol)

9. ornithine transaminase, EC 2.6.1.13
   2-Oxoglutarate + Ornithine → L-Glutamate 5-semialdehyde + L-glutamate  (cytosol)
   Genes: g.25385.CDS.4039 or g.25385.CDS.3426
   MetaNetX MNXR32050

10. Adenosylmethionine Decarboxylase, EC 4.1.1.50
   S-Adenosyl-L-methionine + H+ ⇌ S-Adenosylmethioninamine + CO2  (cytosol)
   Genes: g.25385.CDS.184
   MetaNetX MNXR484

11. allophanate hydrolase, EC 3.5.1.54
   Allophanate + H2O + 3 H+ → 2 CO2 + 2 Ammonium  (cytosol)
   Genes: (g.25385.CDS.3415 or g.25385.CDS.568) and g.25385.CDS.3434
   MetaNetX MNXR81667

12. amidase, EC 3.5.1.4
   4-Guanidinobutanamide + H2O → 4-Guanidinobutanoate + Ammonium  (cytosol)
   Genes: g.25385.CDS.439 or g.25385.CDS.284
   MetaNetX MNXR81677

13. amidase, EC 3.5.1.4
   H2O + 2-Phenylacetamide → Ammonium + phenylacetate  (cytosol)
   Genes: g.25385.CDS.284 or g.25385.CDS.439
   MetaNetX MNXR81678

14. amidase, EC 3.5.1.4
   Acetamide + H2O → Acetate + Ammonium  (cytosol)
   Genes: g.25385.CDS.284 or g.25385.CDS.439
   MetaNetX MNXR81680

15. amidase, EC 3.5.1.4
   Acrylamide + H2O → acrylate + Ammonium  (cytosol)
   Genes: g.25385.CDS.439 or g.25385.CDS.284
   MetaNetX MNXR81681

16. arginine decarboxylase, EC 4.1.1.19
   L-arginine + H+ → agmatinium(2+) + CO2  (cytosol)
   Genes: g.25385.CDS.2359 or g.25385.CDS.4865
   MetaNetX MNXR778

17. Agmantine deiminase, EC 3.5.3.12
   agmatinium(2+) + H2O → N-Carbamoylputrescine + Ammonium  (cytosol)
   Genes: g.25385.CDS.26
   MetaNetX MNXR81576

18. agmatinase, EC 3.5.3.11
   agmatinium(2+) + H2O → Putrescine + Urea  (cytosol)
   Genes: g.25385.CDS.1392 or g.25385.CDS.4858
   MetaNetX MNXR558

19. urease, EC 3.5.1.5
   H2O + 2 H+ + Urea → CO2 + 2 Ammonium  (cytosol)
   Genes: (g.25385.CDS.3791 and g.25385.CDS.3269 and g.25385.CDS.3694) or g.25385.CDS.1923
   MetaNetX MNXR84402

20. L-Erythro-4-Hydroxyglutamate:2-Oxoglutarate Aminotransferase, EC 2.6.1.1
   2-Oxoglutarate + erythro-4-hydroxy-L-glutamate(1-) → 4-hydroxy-2-oxoglutarate(2-) + L-glutamate  (cytosol)
   Genes: g.25385.CDS.2360 or g.25385.CDS.3506 or g.25385.CDS.5086 or g.25385.CDS.4399 or g.25385.CDS.2648 or g.25385.CDS.285 or g.25385.CDS.3673 or g.25385.CDS.3817 or g.25385.CDS.3127 or g.25385.CDS.4291 or g.25385.CDS.4289 or g.25385.CDS.2159 or g.25385.CDS.2167
   MetaNetX MNXR33771

21. 2-dehydro-3-deoxy-phosphogluconate aldolase, EC 4.1.2.14
   4-hydroxy-2-oxoglutarate(2-) ⇌ glyoxylate + Pyruvate  (cytosol)
   Genes: ((g.25385.CDS.2475 or g.25385.CDS.2491 or g.25385.CDS.3057 or g.25385.CDS.4723 or g.25385.CDS.4873) and (g.25385.CDS.2491 or g.25385.CDS.2475 or g.25385.CDS.4873 or g.25385.CDS.4723)) or (g.25385.CDS.4873 or g.25385.CDS.4723 or g.25385.CDS.3057 or g.25385.CDS.2491 or g.25385.CDS.2475)
   MetaNetX MNXR1487

22. gamma-glutamyl-gamma aminobutyric acid dehydrogenase, EC 1.2.1.-
   gamma-glutamyl-gamma-butyraldehyde + H2O + NADP+ ⇌ gamma-glutamyl-gamma aminobutyric acid + 2 H+ + NADPH  (cytosol)
   Genes: g.25385.CDS.1490
   MetaNetX MNXR2598

23. Gamma-glutamyl-gamma aminobutyric acid dehydrogenase, NAD, EC 1.2.1.-
   gamma-glutamyl-gamma-butyraldehyde + H2O + NAD+ ⇌ gamma-glutamyl-gamma aminobutyric acid + 2 H+ + NADH  (cytosol)
   Genes: g.25385.CDS.1490
   MetaNetX MNXR85589

24. methylthioadenosine nucleosidase, EC 3.2.2.16
   5-Methylthioadenosine + H2O → 5-Methylthio-D-ribose + Adenine  (cytosol)
   Genes: g.25385.CDS.93 and g.25385.CDS.93
   MetaNetX MNXR3638

25. 5-methylthioribose kinase, EC 2.7.1.100
   5-Methylthio-D-ribose + ATP → 5-Methylthio-5-deoxy-D-ribose 1-phosphate + ADP + H+  (cytosol)
   Genes: g.25385.CDS.2486
   MetaNetX MNXR3651

26. 5-Methylthioribose-1-Phosphate Isomerase, EC 5.3.1.23
   5-Methylthio-5-deoxy-D-ribose 1-phosphate ⇌ 5-Methylthio-5-deoxy-D-ribulose 1-phosphate  (cytosol)
   Genes: g.25385.CDS.2334
   Rhea 19992; KEGG R04420; MetaNetX MNXR101759

27. 5-Methylthio-5-Deoxy-D-Ribulose 1-Phosphate Dehydratase, EC 4.2.1.109
   5-Methylthio-5-deoxy-D-ribulose 1-phosphate → 2,3-diketo-5-methylthio-1-phosphopentane + H2O  (cytosol)
   Genes: g.25385.CDS.2810
   Rhea 15552; KEGG R07392; MetaNetX MNXR101445

28. Nitric Oxide Synthase (Intermediate Forming), EC 1.14.13.39
   L-arginine + H+ + NADPH + O2 → H2O + NADP+ + N-(omega)-Hydroxyarginine  (cytosol)
   Genes: g.25385.CDS.785
   MetaNetX MNXR102006

29. N-(omega)-Hydroxyarginine,NADPH:oxygen oxidoreductase (nitric-oxide-forming), EC 1.14.13.165
   NADPH + 2 N-(omega)-Hydroxyarginine + 2 O2 → 2 L-citrulline + 2 H2O + H+ + NADP+ + 2 Nitric oxide  (cytosol)
   Genes: g.25385.CDS.785
   MetaNetX MNXR79457

30. L-ProlineNADP+ 5-oxidoreductase, EC 1.5.1.2
   NADP+ + L-proline ⇌ 1-Pyrroline-5-carboxylate + 2 H+ + NADPH  (cytosol)
   Genes: 1196029.3.peg.1109 or 1196029.3.peg.2176 or 1196029.3.peg.4780
   MetaNetX MNXR7299

31. L-Proline,2-oxoglutarate:oxygen oxidoreductase (4-hydroxylating), EC 1.14.11.2
   2-Oxoglutarate + O2 + L-proline → trans-4-hydroxy-L-proline + CO2 + Succinate  (cytosol)
   Genes: g.25385.CDS.955
   MetaNetX MNXR84019

32. trans-4-Hydroxy-L-proline 2-epimerase, EC 5.1.1.8
   trans-4-hydroxy-L-proline ⇌ cis-4-Hydroxy-D-proline  (cytosol)
   Genes: g.25385.CDS.3482
   MetaNetX MNXR85052

33. cis-4-Hydroxy-D-proline:oxygen oxidoreductase (deaminating), EC 1.4.3.3
   cis-4-Hydroxy-D-proline + O2 → 1-Pyrroline-4-hydroxy-2-carboxylate + Hydrogen peroxide + H+  (cytosol)
   Genes: g.25385.CDS.3273 or g.25385.CDS.2774
   MetaNetX MNXR5468

34. 1-Pyrroline-4-hydroxy-2-carboxylate aminohydrolase (decyclizing), EC 3.5.4.22
   1-Pyrroline-4-hydroxy-2-carboxylate + H2O + H+ ⇌ 2,5-Dioxopentanoate + Ammonium  (cytosol)
   Genes: g.25385.CDS.3107 or g.25385.CDS.2884
   MetaNetX MNXR93752

35. Proline dehydrogenase (trans-4-Hydroxy-L-proline), EC 1.5.99.8
   trans-4-hydroxy-L-proline + FAD ⇌ L-1-Pyrroline-3-hydroxy-5-carboxylate + FADH2 + H+  (cytosol)
   Genes: g.25385.CDS.4889 or g.25385.CDS.4351
   MetaNetX MNXR85051

36. L-ProlineNAD+ 5-Oxidoreductase, EC 1.5.1.2, 1.5.99.8
   NAD+ + L-proline → 1-Pyrroline-5-carboxylate + 2 H+ + NADH  (cytosol)
   Genes: g.25385.CDS.2911 or g.25385.CDS.1344 or g.25385.CDS.4757
   Rhea 14108; KEGG R01248; MetaNetX MNXR102303

37. Proline Dehydrogenase, EC 1.5.-.-, 1.5.99.8
   FAD + L-proline → 1-Pyrroline-5-carboxylate + FADH2 + H+  (cytosol)
   Genes: g.25385.CDS.4351 or g.25385.CDS.4889
   KEGG R10507; MetaNetX MNXR103187

38. proline racemase, EC 5.1.1.4
   L-proline ⇌ D-proline  (cytosol)
   Genes: g.25385.CDS.3482
   MetaNetX MNXR5681

39. Spermidine acetyltransferase, EC 2.3.1.57
   Acetyl-CoA + Spermidine → N(1)-acetylspermidinium(2+) + CoA + H+  (cytosol)
   Genes: g.25385.CDS.10
   MetaNetX MNXR104491

40. Spermidine acetyltransferase (N8), EC 2.3.1.57, 2.6.1.29
   Acetyl-CoA + Spermidine → CoA + H+ + N(8)-acetylspermidinium(2+)  (cytosol)
   Genes: g.25385.CDS.10
   MetaNetX MNXR104492

41. N-succinyl-L-citrulline desuccinylase (spontaneous)
   H2O + N-succinyl-L-citrulline → L-citrulline + H+ + Succinate  (cytosol)

Subsystem: Arginine and proline metabolism